XMP biosynthesis via de novo pathway in Leeuwenhoekiella aequorea

Class: Purine metabolism. Proteins placed by automatic annotation (unreviewed entries).

Sub-pathway: XMP from IMP
Step 1 of 1: IMP dehydrogenase (EC 1.1.1.205). Genes: guaB (DSM00_896, A0A4Q0P994)
  IMP + NAD(+) + H2O = XMP + NADH + H(+) [RHEA:11708]
